Protein lipoylation via endogenous pathway in Sphingomonas kaistensis

Class: Protein modification. Proteins placed by automatic annotation (unreviewed entries).

Sub-pathway: protein N(6)-(lipoyl)lysine from octanoyl-[acyl-carrier-protein]
Step 1 of 2: lipoyl(octanoyl) transferase (EC 2.3.1.181). Genes: lipB (GGQ97_000023, A0A7X5Y3T3)
  octanoyl-[ACP] + L-lysyl-[protein] = N(6)-octanoyl-L-lysyl-[protein] + holo-[ACP] + H(+) [RHEA:17665]
Step 2 of 2: lipoyl synthase (EC 2.8.1.8). Genes: lipA (GGQ97_001989, A0A7X5Y710)
  [[Fe-S] cluster scaffold protein carrying a second [4Fe-4S](2+) cluster] + N(6)-octanoyl-L-lysyl-[protein] + 2 oxidized [2Fe-2S]-[ferredoxin] + 2 S-adenosyl-L-methionine + 4 H(+) = [[Fe-S] cluster scaffold protein] + N(6)-[(R)-dihydrolipoyl]-L-lysyl-[protein] + 4 Fe(3+) + 2 hydrogen sulfide + 2 5'-deoxyadenosine + 2 L-methionine + 2 reduced [2Fe-2S]-[ferredoxin] [RHEA:16585]
